AGORA2 Propionibacterium jensenii DSM 20535: Lysine metabolism
Organism: Propionibacterium jensenii DSM 20535
9 reactions and 9 genes.
Reactions are grouped by the subsystem they have in other AGORA2 strains.

1. Lysine biosynthesis AAA pathway 2/AcetylCoA to Lysine
   N2-Acetyl-L-aminoadipyl-delta-phosphate + NADPH => N2-Acetyl-L-aminoadipate semialdehyde + NADP+ + phosphate  (cytoplasm)
   Genes: g.207245.CDS.212

2. dihydrodipicolinate synthase, EC 4.3.3.7
   L-Aspartate 4-semialdehyde + Pyruvate => 2,3-Dihydrodipicolinate + 2 H2O + H+  (cytoplasm)
   Genes: g.207245.CDS.1433 or g.207245.CDS.1304

3. dihydrodipicolinate reductase (NADPH), EC 1.3.1.26
   2,3-Dihydrodipicolinate + H+ + NADPH => NADP+ + 2,3,4,5-Tetrahydrodipicolinate  (cytoplasm)
   Genes: g.207245.CDS.59

4. tetrahydrodipicolinate succinylase, EC 2.3.1.117
   H2O + Succinyl-CoA + 2,3,4,5-Tetrahydrodipicolinate => CoA + N-Succinyl-2-L-amino-6-oxoheptanedioate  (cytoplasm)
   Genes: g.207245.CDS.1992 or g.207245.CDS.1992

5. succinyldiaminopimelate transaminase, EC 2.6.1.17
   2-Oxoglutarate + N-Succinyl-LL-2,6-diaminoheptanedioate <=> L-glutamate + N-Succinyl-2-L-amino-6-oxoheptanedioate  (cytoplasm)
   Genes: g.207245.CDS.1098

6. L-2-Amino-6-oxopimelate conversion to 2,3,4,5-Tetrahydrodipicolinate (spontaneous)
   L-2-Amino-6-oxopimelate => H2O + H+ + 2,3,4,5-Tetrahydrodipicolinate  (cytoplasm)

7. succinyl-diaminopimelate desuccinylase, EC 3.5.1.18
   H2O + N-Succinyl-LL-2,6-diaminoheptanedioate => LL-2,6-Diaminoheptanedioate + Succinate  (cytoplasm)
   Genes: g.207245.CDS.1785

8. diaminopimelate epimerase, EC 5.1.1.7
   LL-2,6-Diaminoheptanedioate <=> meso-2,6-Diaminoheptanedioate  (cytoplasm)
   Genes: g.207245.CDS.1342

9. diaminopimelate decarboxylase, EC 4.1.1.20
   meso-2,6-Diaminoheptanedioate + H+ => CO2 + L-lysine  (cytoplasm)
   Genes: g.207245.CDS.1996

Genes: g.207245.CDS.212, g.207245.CDS.1996, g.207245.CDS.1342, g.207245.CDS.59, g.207245.CDS.1433, g.207245.CDS.1304, g.207245.CDS.1785, g.207245.CDS.1098, g.207245.CDS.1992